Isoflavonoid biosynthesis - Quercus lobata (valley oak)
KEGG pathway qlo00943
Organism: Quercus lobata (valley oak) (Eukaryotes > Plants > Eudicots > Beech family)
The steps and any description are KEGG's general ones. This genome's genes are matched to them by orthology.
Only part of this genome's gene assignments is listed here.
Class: Metabolism > Biosynthesis of other secondary metabolites

## Isoflavone biosynthesis, liquiritigenin/naringenin => daidzein/genistein (module M00941, partly present)
Step 1: Liquiritigenin => 2,7,4'-Trihydroxyisoflavanone. Reaction R07777.
Step 2: 2,7,4'-Trihydroxyisoflavanone => Daidzein. 2,7,4'-Trihydroxyisoflavanone <=> Daidzein + H2O (R07317, EC 4.2.1.105). Catalysed by 2-hydroxyisoflavanone dehydratase: 115994703.
Step 3: New starting compound: Naringenin => 2-Hydroxy-2,3-dihydrogenistein. Reaction R07778.
Step 4: 2-Hydroxy-2,3-dihydrogenistein => Genistein. 2-Hydroxy-2,3-dihydrogenistein <=> Genistein + H2O (R06793, EC 4.2.1.105). Catalysed by 2-hydroxyisoflavanone dehydratase: 115994703.

## Further reactions
  Formononetin => 2'-Hydroxyformononetin. Formononetin + [Reduced NADPH---hemoprotein reductase] + Oxygen <=> 2'-Hydroxyformononetin + [Oxidized NADPH---hemoprotein reductase] + H2O (R06560, EC 1.14.14.89, 1.14.14.90). Catalysed by isoflavone/4'-methoxyisoflavone 2'-hydroxylase: 115951222, 115951651, 115951655, 115951658, 115952256, 115952331, 115952376, 115952826, 115952851, 115952852, 115953179, 115953180, 115953582, 115953902, 115954075, 115983756, 115985242, 115986324.
  Daidzein => 2'-Hydroxydaidzein. Daidzein + [Reduced NADPH---hemoprotein reductase] + Oxygen <=> 2'-Hydroxydaidzein + [Oxidized NADPH---hemoprotein reductase] + H2O (R06606, EC 1.14.14.90). Catalysed by isoflavone/4'-methoxyisoflavone 2'-hydroxylase: 115951222, 115951651, 115951655, 115951658, 115952256, 115952331, 115952376, 115952826, 115952851, 115952852, 115953179, 115953180, 115953582, 115953902, 115954075, 115983756, 115985242, 115986324.
  Pseudobaptigenin => 2',7-Dihydroxy-4',5'-methylenedioxyisoflavone. Pseudobaptigenin + [Reduced NADPH---hemoprotein reductase] + Oxygen <=> 2',7-Dihydroxy-4',5'-methylenedioxyisoflavone + [Oxidized NADPH---hemoprotein reductase] + H2O (R07746, EC 1.14.14.90). Catalysed by isoflavone/4'-methoxyisoflavone 2'-hydroxylase: 115951222, 115951651, 115951655, 115951658, 115952256, 115952331, 115952376, 115952826, 115952851, 115952852, 115953179, 115953180, 115953582, 115953902, 115954075, 115983756, 115985242, 115986324.
  2,7-Dihydroxy-4'-methoxyisoflavanone => Formononetin. 2,7-Dihydroxy-4'-methoxyisoflavanone <=> Formononetin + H2O (R07723, EC 4.2.1.105). Catalysed by 2-hydroxyisoflavanone dehydratase: 115994703.
  Biochanin A => 2'-Hydroxybiochanin A. Biochanin A + [Reduced NADPH---hemoprotein reductase] + Oxygen <=> 2'-Hydroxybiochanin A + [Oxidized NADPH---hemoprotein reductase] + H2O (R06561, EC 1.14.14.90). Catalysed by isoflavone/4'-methoxyisoflavone 2'-hydroxylase: 115951222, 115951651, 115951655, 115951658, 115952256, 115952331, 115952376, 115952826, 115952851, 115952852, 115953179, 115953180, 115953582, 115953902, 115954075, 115983756, 115985242, 115986324.
  Genistein => 2'-Hydroxygenistein. Genistein + [Reduced NADPH---hemoprotein reductase] + Oxygen <=> 2'-Hydroxygenistein + [Oxidized NADPH---hemoprotein reductase] + H2O (R06607, EC 1.14.14.90). Catalysed by isoflavone/4'-methoxyisoflavone 2'-hydroxylase: 115951222, 115951651, 115951655, 115951658, 115952256, 115952331, 115952376, 115952826, 115952851, 115952852, 115953179, 115953180, 115953582, 115953902, 115954075, 115983756, 115985242, 115986324.
